L-isoleucine biosynthesis in Aspergillus coremiiformis

Class: Amino-acid biosynthesis. Proteins placed by automatic annotation (unreviewed entries).

Sub-pathway: 2-oxobutanoate from L-threonine
Step 1 of 1: threonine ammonia-lyase (EC 4.3.1.19). Genes: BDV28DRAFT_128531 (A0A5N6ZE19)
  L-threonine = 2-oxobutanoate + NH4(+) [RHEA:22108]

Sub-pathway: L-isoleucine from 2-oxobutanoate
Step 1 of 4: acetolactate synthase (EC 2.2.1.6). Genes: BDV28DRAFT_164900 (A0A5N6Z776), BDV28DRAFT_157133 (A0A5N6Z803)
  2 pyruvate + H(+) = (2S)-2-acetolactate + CO2 [RHEA:25249]
Step 2 of 4: ketol-acid reductoisomerase (NADP(+)) (EC 1.1.1.86); ketol-acid reductoisomerase [NAD(P)(+)] (EC 1.1.1.383). Genes: BDV28DRAFT_73185 (A0A5N6ZBD4)
  (2R)-2,3-dihydroxy-3-methylbutanoate + NADP(+) = (2S)-2-acetolactate + NADPH + H(+) [RHEA:22068]
  (2R,3R)-2,3-dihydroxy-3-methylpentanoate + NADP(+) = (S)-2-ethyl-2-hydroxy-3-oxobutanoate + NADPH + H(+) [RHEA:13493]
Step 3 of 4: dihydroxy-acid dehydratase (EC 4.2.1.9). Genes: BDV28DRAFT_131788 (A0A5N6Z8R0), BDV28DRAFT_127217 (A0A5N6ZJP1)
  (2R)-2,3-dihydroxy-3-methylbutanoate = 3-methyl-2-oxobutanoate + H2O [RHEA:24809]
  (2R,3R)-2,3-dihydroxy-3-methylpentanoate = (S)-3-methyl-2-oxopentanoate + H2O [RHEA:27694]

Not placed at a step:
Other members. Genes: BDV28DRAFT_132164 (A0A5N6Z9P4)
